A KEGG organism pathway
Organism: Equus przewalskii (Przewalski's horse) (Eukaryotes > Animals > Mammals > Perissodactyla)
The steps and any description are KEGG's general ones. This genome's genes are matched to them by orthology.

Reaction sequence 1:
(1) Dolichyl phosphate => N-Acetyl-D-glucosaminyldiphosphodolichol. UDP-N-acetyl-alpha-D-glucosamine + Dolichyl phosphate <=> UMP + N-Acetyl-D-glucosaminyldiphosphodolichol (R05969, EC 2.7.8.15). Catalysed by UDP-N-acetylglucosamine--dolichyl-phosphate N-acetylglucosaminephosphotransferase: DPAGT1 (103546650).
(2) N-Acetyl-D-glucosaminyldiphosphodolichol => N,N'-Chitobiosyldiphosphodolichol. UDP-N-acetyl-D-glucosamine + N-Acetyl-D-glucosaminyldiphosphodolichol <=> UDP + N,N'-Chitobiosyldiphosphodolichol (R05970, EC 2.4.1.141). Catalysed by beta-1,4-N-acetylglucosaminyltransferase: 103545738, 103543101; beta-1,4-N-acetylglucosaminyltransferase: ALG14 (103552814).
(3) N,N'-Chitobiosyldiphosphodolichol => (GlcNAc)2 (Man)1 (PP-Dol)1. GDP-D-mannose + N,N'-Chitobiosyldiphosphodolichol <=> GDP + G00003 (R05972, EC 2.4.1.142). Catalysed by beta-1,4-mannosyltransferase: ALG1 (103563126).
(4) (GlcNAc)2 (Man)1 (PP-Dol)1 => (GlcNAc)2 (Man)2 (PP-Dol)1. GDP-D-mannose + G00003 <=> GDP + G00004 (R05973, EC 2.4.1.132). Catalysed by alpha-1,3/alpha-1,6-mannosyltransferase: ALG2 (103555265).
(5) (GlcNAc)2 (Man)2 (PP-Dol)1 => (GlcNAc)2 (Man)3 (PP-Dol)1. GDP-D-mannose + G00004 <=> GDP + G00005 (R06238, EC 2.4.1.257). Catalysed by alpha-1,3/alpha-1,6-mannosyltransferase: ALG2.
(6) (GlcNAc)2 (Man)3 (PP-Dol)1 => (GlcNAc)2 (Man)4 (PP-Dol)1. G00005 + GDP-D-mannose <=> G10526 + GDP (R06127, EC 2.4.1.131). Catalysed by alpha-1,2-mannosyltransferase: ALG11 (103564320).
(7) (GlcNAc)2 (Man)4 (PP-Dol)1 => (GlcNAc)2 (Man)5 (PP-Dol)1. G10526 + GDP-D-mannose <=> G00006 + GDP (R06128, EC 2.4.1.131). Catalysed by alpha-1,2-mannosyltransferase: ALG11.
(8) (GlcNAc)2 (Man)5 (PP-Dol)1 => (GlcNAc)2 (Man)6 (PP-Dol)1. Dolichyl phosphate D-mannose + G00006 <=> Dolichyl phosphate + G10595 (R06258, EC 2.4.1.258). Catalysed by alpha-1,3-mannosyltransferase: ALG3 (103554746).
(9) (GlcNAc)2 (Man)6 (PP-Dol)1 => (GlcNAc)2 (Man)7 (PP-Dol)1. Dolichyl phosphate D-mannose + G10595 <=> Dolichyl phosphate + G10596 (R06259, EC 2.4.1.259). Catalysed by alpha-1,2-mannosyltransferase: ALG9 (103555599).
(10) (GlcNAc)2 (Man)7 (PP-Dol)1 => (GlcNAc)2 (Man)8 (PP-Dol)1. Dolichyl phosphate D-mannose + G10596 <=> Dolichyl phosphate + G10597 (R06260, EC 2.4.1.260). Catalysed by alpha-1,6-mannosyltransferase: ALG12 (103565594).
(11) (GlcNAc)2 (Man)8 (PP-Dol)1 => (GlcNAc)2 (Man)9 (PP-Dol)1. Dolichyl phosphate D-mannose + G10597 <=> Dolichyl phosphate + G00007 (R06261, EC 2.4.1.261). Catalysed by alpha-1,2-mannosyltransferase: ALG9.
(12) From the substrate of step 1: Dolichyl phosphate => Dolichyl beta-D-glucosyl phosphate. UDP-glucose + Dolichyl phosphate <=> UDP + Dolichyl beta-D-glucosyl phosphate (R01005, EC 2.4.1.117). Catalysed by dolichyl-phosphate beta-glucosyltransferase: ALG5 (103557957).
(13) Dolichyl beta-D-glucosyl phosphate + (GlcNAc)2 (Man)9 (PP-Dol)1 => (Glc)1 (GlcNAc)2 (Man)9 (PP-Dol)1. Dolichyl D-glucosyl phosphate + G00007 <=> Dolichyl phosphate + G10598 (R06262, EC 2.4.1.267). Catalysed by alpha-1,3-glucosyltransferase: ALG6 (103553697).
(14) (Glc)1 (GlcNAc)2 (Man)9 (PP-Dol)1 => (Glc)2 (GlcNAc)2 (Man)9 (PP-Dol)1. Dolichyl D-glucosyl phosphate + G10598 <=> Dolichyl phosphate + G10599 (R06263, EC 2.4.1.265). Catalysed by alpha-1,3-glucosyltransferase: ALG8 (103541459).
(15) (Glc)2 (GlcNAc)2 (Man)9 (PP-Dol)1 => (Glc)3 (GlcNAc)2 (Man)9 (PP-Dol)1. Dolichyl D-glucosyl phosphate + G10599 <=> Dolichyl phosphate + G00008 (R06264, EC 2.4.1.256). Catalysed by alpha-1,2-glucosyltransferase: 103561030.

Reaction sequence 2:
(1) (GlcNAc)3 (Man)5 (Asn)1 => (GlcNAc)3 (Man)3 (Asn)1. G00013 + 2 H2O <=> G00014 + 2 alpha-D-Mannose (R05984, EC 3.2.1.114). Catalysed by alpha-mannosidase II: MAN2A2 (103546211), MAN2A1 (103551677).
(2) (GlcNAc)3 (Man)3 (Asn)1 => (GlcNAc)4 (Man)3 (Asn)1. UDP-N-acetyl-D-glucosamine + G00014 <=> UDP + G00015 (R05985, EC 2.4.1.143). Catalysed by alpha-1,6-mannosyl-glycoprotein beta-1,2-N-acetylglucosaminyltransferase: MGAT2 (103556135).
(3) (GlcNAc)4 (Man)3 (Asn)1 => (GlcNAc)5 (Man)3 (Asn)1. UDP-N-acetyl-D-glucosamine + G00015 <=> UDP + G00019 (R05986, EC 2.4.1.144). Catalysed by beta-1,4-mannosyl-glycoprotein beta-1,4-N-acetylglucosaminyltransferase: MGAT3 (103565286).
(4) From the product of step 2: (GlcNAc)4 (Man)3 (Asn)1 => (GlcNAc)5 (Man)3 (Asn)1. UDP-N-acetyl-D-glucosamine + G00015 <=> UDP + G00020 (R05987, EC 2.4.1.145). Catalysed by alpha-1,3-mannosylglycoprotein beta-1,4-N-acetylglucosaminyltransferase A/B: MGAT4A (103559005), MGAT4B (103560013), MGAT4D (103556433).
(5) (GlcNAc)5 (Man)3 (Asn)1 => (GlcNAc)6 (Man)3 (Asn)1. UDP-N-acetyl-D-glucosamine + G00020 <=> UDP + G00021 (R05991, EC 2.4.1.155). Catalysed by alpha-1,3(6)-mannosylglycoprotein beta-1,6-N-acetyl-glucosaminyltransferase: MGAT5 (103555913); mannosyl alpha-1,6-glycoprotein beta-1,6-N-acetyl-glucosaminyltransferase, isozyme B: MGAT5B (103557464).
(6) (GlcNAc)6 (Man)3 (Asn)1 => (GlcNAc)7 (Man)3 (Asn)1. UDP-N-acetyl-D-glucosamine + G00021 <=> UDP + G00022 (R05992, EC 2.4.1.201). Catalysed by alpha-1,3-mannosylglycoprotein beta-1,4-N-acetylglucosaminyltransferase C: MGAT4C (103558210).
(7) From the product of step 2: (GlcNAc)4 (Man)3 (Asn)1 => Core fucose. GDP-L-fucose + G00015 <=> GDP + Core fucose (R05988, EC 2.4.1.68). Catalysed by glycoprotein 6-alpha-L-fucosyltransferase: FUT8 (103550210).
(8) Core fucose => (Gal)2 (GlcNAc)4 (LFuc)1 (Man)3 (Asn)1. 2 UDP-D-galactose + Core fucose <=> 2 UDP + G00017 (R05989, EC 2.4.1.38). Catalysed by beta-1,4-galactosyltransferase 1: B4GALT1 (103555031); beta-1,4-galactosyltransferase 2: B4GALT2 (103548278); beta-1,4-galactosyltransferase 3: B4GALT3 (103559988), 103540622.
(9) (Gal)2 (GlcNAc)4 (LFuc)1 (Man)3 (Asn)1 => DS 3. 2 CMP-N-acetylneuraminate + G00017 <=> 2 CMP + DS 3 (R05990, EC 2.4.3.1). Catalysed by beta-galactoside alpha-2,6-sialyltransferase (sialyltransferase 1): ST6GAL1 (103567256).

Reaction sequence 3:
(1) (Glc)3 (GlcNAc)2 (Man)9 (Asn)1 => (Glc)2 (GlcNAc)2 (Man)9 (Asn)1. H2O + G00009 <=> beta-D-Glucose + G00171 (R05979, EC 3.2.1.106). Catalysed by mannosyl-oligosaccharide glucosidase: MOGS (103557690).
(2) (Glc)2 (GlcNAc)2 (Man)9 (Asn)1 => (Glc)1 (GlcNAc)2 (Man)9 (Asn)1. H2O + G00171 <=> D-Glucose + G00010 (R05980, EC 3.2.1.207). Catalysed by mannosyl-oligosaccharide alpha-1,3-glucosidase: GANAB (103558933).
(3) (Glc)1 (GlcNAc)2 (Man)9 (Asn)1 => (GlcNAc)2 (Man)9 (Asn)1. H2O + G00010 <=> D-Glucose + G00011 (R05981, EC 3.2.1.207). Catalysed by mannosyl-oligosaccharide alpha-1,3-glucosidase: GANAB.
(4) (GlcNAc)2 (Man)9 (Asn)1 => (GlcNAc)2 (Man)8 (Asn)1. H2O + G00011 <=> D-Mannose + G10694 (R06722, EC 3.2.1.209). Catalysed by endoplasmic reticulum Man9GlcNAc2 1,2-alpha-mannosidase: MAN1B1 (103568009).
(5) (GlcNAc)2 (Man)8 (Asn)1 => (GlcNAc)2 (Man)5 (Asn)1. G10694 + 3 H2O <=> G00012 + 3 D-Mannose (R12479, EC 3.2.1.113). Catalysed by mannosyl-oligosaccharide alpha-1,2-mannosidase: 103559230, MAN1C1 (103556781), MAN1A2 (103560293), MAN1A1 (103555530).

Further reactions:
- (Glc)3 (GlcNAc)2 (Man)9 (PP-Dol)1 + Protein asparagine => Dolichyl diphosphate + (Glc)3 (GlcNAc)2 (Man)9 (Asn)1. Protein asparagine + G00008 <=> Dolichyl diphosphate + G00009 (R05976, EC 2.4.99.18). Catalysed by dolichyl-diphosphooligosaccharide---protein glycosyltransferase: STT3A (103557007), STT3B (103561989); dolichyl-diphosphooligosaccharide---protein glycosyltransferase subunit 1 (ribophorin I): RPN1 (103543403); dolichyl-diphosphooligosaccharide---protein glycosyltransferase subunit 2 (ribophorin II): RPN2 (103560906); dolichyl-diphosphooligosaccharide---protein glycosyltransferase subunit DAD1/OST2: DAD1 (103560892); dolichyl-diphosphooligosaccharide---protein glycosyltransferase subunit 3/6: TUSC3 (103559937); dolichyl-diphosphooligosaccharide---protein glycosyltransferase subunit DDOST/WBP1: DDOST (103541346).
- Dolichol => Dolichyl phosphate. CTP + Dolichol <=> CDP + Dolichyl phosphate (R01018, EC 2.7.1.108). Catalysed by dolichol kinase: DOLK (103550872).
- GDP-mannose + Dolichyl phosphate => Dolichyl phosphate D-mannose. GDP-mannose + Dolichyl phosphate <=> GDP + Dolichyl phosphate D-mannose (R01009, EC 2.4.1.83). Catalysed by dolichol-phosphate mannosyltransferase: DPM1 (103566909); dolichol phosphate-mannose biosynthesis regulatory protein: DPM2 (103550843); dolichol-phosphate mannosyltransferase subunit 3: DPM3 (103552852).
- (GlcNAc)2 (Man)5 (Asn)1 => (GlcNAc)3 (Man)5 (Asn)1. UDP-N-acetyl-D-glucosamine + G00012 <=> UDP + G00013 (R05983, EC 2.4.1.101). Catalysed by alpha-1,3-mannosyl-glycoprotein beta-1,2-N-acetylglucosaminyltransferase: MGAT1 (103541218).
- Dolichyl diphosphate => Dolichyl phosphate. Dolichyl diphosphate + H2O <=> Dolichyl phosphate + Orthophosphate (R01004, EC 3.6.1.43). Catalysed by dolichyldiphosphatase: DOLPP1 (103563041).
- Polyprenol => Dolichol. Dolichol + NADP+ <=> Polyprenol + NADPH + H+ (R12299, EC 1.3.1.94). Catalysed by 3-oxo-5-alpha-steroid 4-dehydrogenase 3 / polyprenol reductase: SRD5A3 (103554975).
- ditrans,polycis-Polyprenal => Dolichal. Dolichal + NADP+ <=> ditrans,polycis-Polyprenal + NADPH + H+ (R13444, EC 1.3.1.94). Catalysed by 3-oxo-5-alpha-steroid 4-dehydrogenase 3 / polyprenol reductase: SRD5A3.

Interactions and regulation (reference wiring, genes placed by orthology):
- Key: -> activation, -| inhibition, => induced expression, =| repressed expression, --- binding, -+- dissociation, ..> indirect effect, -/- lost interaction, ... state change.
- MAN1B1 is linked to MAN1C1 group (MAN1C1, MAN1A2, MAN1A1, 103559230 [MAN1A_C]) (relation type not given)
- MAN1C1 group is linked to MGAT1 (relation type not given)

Other genes on the map:
- ST6GAL2 (103555423): ST6 beta-galactoside alpha-2,6-sialyltransferase 2 [K00779; EC 2.4.3.1]

This pathway is N-Glycan biosynthesis - Equus przewalskii (Przewalski's horse).
KEGG pathway epz00510
Class: Metabolism > Glycan biosynthesis and metabolism

Modules complete in this genome:
- N-glycan precursor biosynthesis (M00055)
- N-glycosylation by oligosaccharyltransferase (M00072)
- N-glycan precursor trimming (M00073)
- N-glycan biosynthesis, complex type (M00075)
